D-ribose degradation in Streptococcus varani

Class: Carbohydrate metabolism. Proteins placed by automatic annotation (unreviewed entries).

Sub-pathway: D-ribose 5-phosphate from beta-D-ribopyranose
Step 1 of 2: D-ribose pyranase (EC 5.4.99.62). Genes: rbsD (BN1356_01141, A0A0E4CSP5)
  beta-D-ribopyranose = beta-D-ribofuranose [RHEA:25432]
Step 2 of 2: ribokinase (EC 2.7.1.15). Genes: rbsK (BN1356_01142, A0A0E3WF34)
  D-ribose + ATP = D-ribose 5-phosphate + ADP + H(+) [RHEA:13697]
